631.40 (emmamglass/ProbioticsAndWomensHealth): Glycolysis / Gluconeogenesis
Organism: Yersinia intermedia
34 reactions and 83 genes.
The model file names no subsystems; reactions are grouped by the subsystem or pathway that their identifiers have in BiGG, VMH, KEGG or MetaCyc, so a group may be only a fragment of its pathway.
Gene identifiers with a prefix, such as yin:CH53_1811, appear to be sequence matches in KEGG and can belong to other species.

- H2O + Glucose-1-phosphate -> Phosphate + ALPHA-D-GLUCOSE in the cytosol. Alpha-D-Glucose-1-Phosphate Phosphohydrolase (EC 3.1.3.10), encoded by yin:CH53_1811 or yin:CH53_425.
- ATP + ALPHA-D-GLUCOSE <-> 6-O-phosphonato-alpha-D-glucopyranose + ADP + H+ in the cytosol. ATP:alpha-D-glucose 6-phosphotransferase (EC 2.7.1.1, 2.7.1.2), encoded by csb:CLSA_c43480 or caba:SBC2_11180 or myl:C3E77_01360 or yin:CH53_504 or rdp:RD2015_3675 or jag:GJA_2998 or tex:Teth514_1432 or bce:BC0441 or mfla:GO485_10425 or upi:EJG51_007175 or mtim:DIR46_18485 or hhl:Halha_2127.
- Protein N-pros-phosphohistidine + ALPHA-D-GLUCOSE <-> Protein histidine + 6-O-phosphonato-alpha-D-glucopyranose in the cytosol. Protein-N(pai)-phosphohistidine:sugar N(pai)-phosphotransferase (EC 2.7.1.69), encoded by yin:CH53_527 or yin:CH53_3956 or yin:CH53_2499 or yin:CH53_4424.
- Salicin + Protein N-pros-phosphohistidine <-> Salicin-6P + Protein histidine in the cytosol. Protein-N(pai)-phosphohistidine:sugar N(pai)-phosphotransferase (EC 2.7.1.69), encoded by yin:CH53_527 or slq:M495_02255 or yin:CH53_465.
- Salicin-6P + H2O <-> Saligenin + beta-D-Glucose 6-phosphate in the cytosol. Salicin 6-phosphate glucohydrolase (EC 3.2.1.86), encoded by yin:CH53_1527 or yin:CH53_464 or yin:CH53_714 or yin:CH53_1721 or yin:CH53_488 or yin:CH53_3701 or yin:CH53_275.
- Arbutin-6P + H2O <-> Quinol + beta-D-Glucose 6-phosphate in the cytosol. Arbutin 6-phosphate glucohydrolase (EC 3.2.1.86), encoded by yin:CH53_1527 or yin:CH53_464 or yin:CH53_714 or yin:CH53_1721 or yin:CH53_488 or yin:CH53_3701 or yin:CH53_275.
- ATP + beta-D-Glucose <-> ADP + H+ + beta-D-Glucose 6-phosphate in the cytosol. Glucokinase (EC 2.7.1.1, 2.7.1.2), encoded by csb:CLSA_c43480 or caba:SBC2_11180 or myl:C3E77_01360 or yin:CH53_504 or rdp:RD2015_3675 or jag:GJA_2998 or tex:Teth514_1432 or bce:BC0441 or mfla:GO485_10425 or upi:EJG51_007175 or mtim:DIR46_18485 or hhl:Halha_2127.
- D-glucose-6-phosphate <-> beta-D-Glucose 6-phosphate in the cytosol. Glucose-6-Phosphate Isomerase (EC 5.1.3.15, 5.3.1.9), encoded by srh:BAY15_0072 or psuw:WQ53_08320 or yin:CH53_3846 or yin:CH53_2139.
- beta-D-Glucose 6-phosphate <-> D-fructose-6-phosphate in the cytosol. Glucose-6-Phosphate Isomerase (EC 5.3.1.9), encoded by yin:CH53_2139.
- Ursin + Protein N-pros-phosphohistidine <-> Arbutin-6P + Protein histidine in the cytosol. Protein-N(pai)-phosphohistidine:sugar N(pai)-phosphotransferase (EC 2.7.1.69), encoded by yin:CH53_527 or slq:M495_02255 or yin:CH53_465.
- 6-O-phosphonato-alpha-D-glucopyranose <-> 6-O-phosphonato-beta-D-fructofuranose in the cytosol. RXN-6182 (EC 5.3.1.9), encoded by yin:CH53_2139.
- ATP + 6-O-phosphonato-beta-D-fructofuranose <-> ADP + H+ + 1,6-di-O-phosphonato-beta-D-fructofuranose in the cytosol. 6-phosphofructokinase (EC 2.7.1.11), encoded by yin:CH53_2495 or yin:CH53_1887.
- 1,6-di-O-phosphonato-beta-D-fructofuranose <-> Glycerone-phosphate + Glyceraldehyde3-phosphate in the cytosol. 1,6-Diphosphofructose aldolase (EC 4.1.2.13), encoded by dov:DSCO28_33870 or yin:CH53_2607.
- Glyceraldehyde3-phosphate <-> Glycerone-phosphate in the cytosol. Triosephosphate Isomerase (EC 5.3.1.1), encoded by yin:CH53_1889.
- NAD + Phosphate + Glyceraldehyde3-phosphate <-> NADH + H+ + 1,3-Bisphospho-D-glycerate in the cytosol. 3-phosphoglyceraldehyde dehydrogenase (EC 1.2.1.12, 1.2.1.59), encoded by yen:YE2265.
- ATP + 3-Phosphoglycerate <-> ADP + 1,3-Bisphospho-D-glycerate in the cytosol. 3-PGK (EC 2.7.2.3), encoded by dsd:GD606_04755 or yin:CH53_2606.
- H2O + 1,6-di-O-phosphonato-beta-D-fructofuranose <-> Phosphate + 6-O-phosphonato-beta-D-fructofuranose in the cytosol. D-fructose 1,6-diphosphatase (EC 3.1.3.11), encoded by yin:CH53_1894 or yin:CH53_1308.
- ATP + CoA + Acetate <-> ADP + Phosphate + Acetyl-CoA in the cytosol. Acetate--Coa Ligase (Adp-Forming) (EC 6.2.1.13), encoded by tag:Tagg_0726.
- Dihydrolipoamide + Acetyl-CoA <-> CoA + S-Acetyldihydrolipoamide in the cytosol. DIHYDLIPACETRANS-RXN (EC 2.3.1.12), encoded by aak:AA2016_5921 or yin:CH53_994.
- Lipoamide + 2-Hydroxyethyl-ThPP <-> TPP + S-Acetyldihydrolipoamide in the cytosol. 2-(alpha-Hydroxyethyl)thiamine diphosphate:lipoamide (EC 1.2.4.1), encoded by yin:CH53_995.
- Pyruvate + TPP + H+ -> 2-Hydroxyethyl-ThPP + CO2 in the cytosol. pyruvate dehydrogenase E1 component alpha subunit (EC 1.2.4.1, 2.2.1.6, 4.1.1.1), encoded by yin:CH53_995 or yin:CH53_1031 or yen:YE0659 or ykr:CH54_2728 or yin:CH53_4007 or rub:GBA63_11955 or yin:CH53_1584 or yin:CH53_1950 or yin:CH53_4006.
- CoA + Pyruvate + 2 Oxidizedferredoxin <-> CO2 + Acetyl-CoA + H+ + 2 Reducedferredoxin in the cytosol. pyruvate synthase (EC 1.2.7.-, 1.2.7.1), encoded by yin:CH53_4046.
- Ethanol + Pyrroloquinoline-quinone -> Acetaldehyde + PQQH2 in the cytosol. Ethanol:Cytochrome C Oxidoreductase (EC 1.1.2.8), encoded by psee:FRP1_13300.
- NAD + Ethanol <-> NADH + H+ + Acetaldehyde in the cytosol. ALCOHOL-DEHYDROG-RXN (EC 1.1.1.1, 1.1.1.71), encoded by bxe:Bxe_C1266 or trb:HB776_05105 or yin:CH53_2515 or yin:CH53_3264 or yin:CH53_3871 or spav:Spa2297_33335 or rle:pRL100135 or ecan:CWI88_22375 or ncl:C5F47_08205 or reh:H16_B1699.
- ITP + Oxaloacetate -> IDP + CO2 + Phosphoenolpyruvate in the cytosol. Itp:Oxaloacetate Carboxy-Lyase (Adding Itp; Phosphoenolpyruvate-Forming) (EC 4.1.1.32), encoded by tbz:BK011_03200 or tbm:BK010_04020.
- Oxaloacetate + GTP <-> GDP + CO2 + Phosphoenolpyruvate in the cytosol. Gtp:Oxaloacetate Carboxy-Lyase (Adding Gtp;Phosphoenolpyruvate-Forming) (EC 4.1.1.32), encoded by tbz:BK011_03200 or tbm:BK010_04020.
- 2-Phospho-D-glycerate <-> H2O + Phosphoenolpyruvate in the cytosol. 14-3-2-protein (EC 4.2.1.11), encoded by pfla:Pflav_081640 or yin:CH53_949.
- ADP + Phosphoenolpyruvate + H+ <-> ATP + Pyruvate in the cytosol. ATP:pyruvate 2-O-phosphotransferase (EC 2.7.1.40), encoded by yew:CH47_1600 or yin:CH53_3809.
- ATP + Oxaloacetate <-> ADP + CO2 + Phosphoenolpyruvate in the cytosol. ATP:oxaloacetate carboxy-lyase (transphosphorylating) (EC 4.1.1.49), encoded by yin:CH53_1555.
- 3-Phosphoglycerate <-> 2-Phospho-D-glycerate in the cytosol. 2-Phospho-D-glycerate 2,3-phosphomutase (EC 5.4.2.1, 5.4.2.11, 5.4.2.12), encoded by yin:CH53_1872 or yin:CH53_1090 or yin:CH53_3168 or cau:Caur_2937.
- Dihydrolipoamide-E + NAD <-> Enzyme N6-(lipoyl)lysine + NADH + H+ in the cytosol. Enzyme N6-(Dihydrolipoyl)Lysine:Nad+ Oxidoreductase; Dihydrolipoyl Dehydrogenase (EC 1.8.1.4), encoded by yin:CH53_1926 or yin:CH53_993.
- ATP + CoA + Acetate -> PPi + AMP + Acetyl-CoA + H+ in the cytosol. Acetyl-Coa Synthetase (EC 6.2.1.1), encoded by yin:CH53_1439 or lok:Loa_02491.
- Glucose-1-phosphate <-> D-glucose-6-phosphate in the cytosol. Phosphoglucomutase (EC 5.4.2.2, 5.4.2.5), encoded by yin:CH53_3119 or stur:STURON_00823.
- D-Glucose <-> beta-D-Glucose in the cytosol. Aldose 1-epimerase (EC 5.1.3.3), encoded by yin:CH53_3170.

Genes: yin:CH53_1527, yin:CH53_464, yin:CH53_714, yin:CH53_1721, yin:CH53_488, yin:CH53_3701, yin:CH53_275, dov:DSCO28_33870, yin:CH53_2607, csb:CLSA_c43480, caba:SBC2_11180, myl:C3E77_01360, yin:CH53_504, rdp:RD2015_3675, jag:GJA_2998, tex:Teth514_1432, bce:BC0441, mfla:GO485_10425, upi:EJG51_007175, mtim:DIR46_18485, hhl:Halha_2127, yin:CH53_1811, yin:CH53_425, tag:Tagg_0726, psee:FRP1_13300, srh:BAY15_0072, psuw:WQ53_08320, yin:CH53_3846, yin:CH53_2139, tbz:BK011_03200, tbm:BK010_04020, bxe:Bxe_C1266, trb:HB776_05105, yin:CH53_2515, yin:CH53_3264, yin:CH53_3871, spav:Spa2297_33335, rle:pRL100135, ecan:CWI88_22375, ncl:C5F47_08205, reh:H16_B1699, yin:CH53_995, yin:CH53_1031, yen:YE0659, ykr:CH54_2728, yin:CH53_4007, rub:GBA63_11955, yin:CH53_1584, yin:CH53_1950, yin:CH53_4006, aak:AA2016_5921, yin:CH53_994, yin:CH53_527, yin:CH53_3956, yin:CH53_2499, yin:CH53_4424, slq:M495_02255, yin:CH53_465, yin:CH53_1872, yin:CH53_1090, yin:CH53_3168, cau:Caur_2937, pfla:Pflav_081640, yin:CH53_949, yin:CH53_1926, yin:CH53_993, yin:CH53_1439, lok:Loa_02491, yin:CH53_3119, stur:STURON_00823, yew:CH47_1600, yin:CH53_3809, yin:CH53_1555, dsd:GD606_04755, yin:CH53_2606, yin:CH53_3170, yin:CH53_2495, yin:CH53_1887, yin:CH53_1894, yin:CH53_1308, yin:CH53_4046, yen:YE2265, yin:CH53_1889